A KEGG organism pathway
Organism: Propithecus coquereli (Coquerel's sifaka) (Eukaryotes > Animals > Mammals > Primates)
The steps and any description are KEGG's general ones. This genome's genes are matched to them by orthology.

## Reactions
- Phenylpyruvate <=> L-Phenylalanine. L-Phenylalanine + 2-Oxoglutarate <=> Phenylpyruvate + L-Glutamate (R00694, EC 2.6.1.1, 2.6.1.5). Catalysed by tyrosine aminotransferase: TAT (105823423); aspartate aminotransferase, cytoplasmic: GOT1L1 (105815845), GOT1 (105824306); aspartate aminotransferase, mitochondrial: GOT2 (105813200).
- 3-(4-Hydroxyphenyl)pyruvate <=> L-Tyrosine. L-Tyrosine + 2-Oxoglutarate <=> 3-(4-Hydroxyphenyl)pyruvate + L-Glutamate (R00734, EC 2.6.1.1, 2.6.1.5). Catalysed by tyrosine aminotransferase: TAT; aspartate aminotransferase, cytoplasmic: GOT1L1, GOT1; aspartate aminotransferase, mitochondrial: GOT2.
- L-Phenylalanine => Phenylpyruvate. L-Phenylalanine + H2O + Oxygen <=> Phenylpyruvate + Ammonia + Hydrogen peroxide (R00689, EC 1.4.3.2). Catalysed by L-amino-acid oxidase: IL4I1 (105809415), 105812258.
- L-Phenylalanine => L-Tyrosine. Tetrahydrobiopterin + L-Phenylalanine + Oxygen <=> Dihydrobiopterin + L-Tyrosine + H2O (R01795, EC 1.14.16.1). Catalysed by phenylalanine-4-hydroxylase: PAH (105815128).
- L-Tyrosine => 3-(4-Hydroxyphenyl)pyruvate. L-Tyrosine + H2O + Oxygen <=> 3-(4-Hydroxyphenyl)pyruvate + Ammonia + Hydrogen peroxide (R00729, EC 1.4.3.2). Catalysed by L-amino-acid oxidase: IL4I1, 105812258.

Name of this pathway: Phenylalanine, tyrosine and tryptophan biosynthesis - Propithecus coquereli (Coquerel's sifaka)
KEGG pathway pcoq00400
Class: Metabolism > Amino acid metabolism
